# Araha.0403s0001 targets

Organism: Arabidopsis halleri
Source: PlantRegMap
Method: promoter scan with the factor's binding motif, no further support

Genes with the motif in their promoter (273):
Araha.4996s0018, Araha.5176s0002, Araha.7575s0008, Araha.1448s0014, Araha.47291s0002, Araha.4736s0002, Araha.2615s0003, Araha.2888s0001, Araha.7743s0002, Araha.1138s0020, Araha.13031s0001, Araha.3499s0003, Araha.11551s0027, Araha.45569s0001, Araha.12795s0003, Araha.20765s0001, Araha.12520s0011, Araha.16313s0006, Araha.24337s0005, Araha.49751s0001, Araha.12445s0003, Araha.3212s0006, Araha.36362s0001, Araha.4823s0001, Araha.6605s0003,
Araha.7900s0001, Araha.2687s0006, Araha.41416s0001, Araha.56417s0001, Araha.58172s0001, Araha.12043s0001, Araha.7612s0019, Araha.6317s0001, Araha.61250s0003, Araha.6467s0015, Araha.3495s0009, Araha.2449s0011, Araha.2297s0001, Araha.32921s0001, Araha.12769s0005, Araha.14055s0004, Araha.4706s0033, Araha.37940s0001, Araha.20405s0004, Araha.1138s0028, Araha.12420s0006, Araha.4285s0002, Araha.4425s0015, Araha.58716s0001, Araha.11658s0002,
Araha.9571s0001, Araha.48421s0001, Araha.23752s0006, Araha.21615s0002, Araha.2637s0013, Araha.19005s0001, Araha.11126s0006, Araha.24257s0001, Araha.9941s0005, Araha.3691s0003, Araha.8439s0002, Araha.19064s0001, Araha.18277s0005, Araha.1407s0046, Araha.26186s0001, Araha.54106s0002, Araha.64421s0001, Araha.16726s0001, Araha.43838s0001, Araha.40216s0005, Araha.1131s0003, Araha.9087s0011, Araha.41700s0001, Araha.68196s0003, Araha.3499s0005,
Araha.2292s0007, Araha.8625s0010, Araha.14295s0003, Araha.14286s0004, Araha.28070s0005, Araha.7208s0004, Araha.2672s0001, Araha.15110s0002, Araha.12053s0018, Araha.10744s0001, Araha.1589s0005, Araha.10518s0005, Araha.11551s0026, Araha.2594s0001, Araha.26508s0001, Araha.44099s0001, Araha.0018s0025, Araha.6605s0004, Araha.7829s0001, Araha.10072s0004, Araha.4531s0005, Araha.1138s0029, Araha.2878s0024, Araha.1277s0005, Araha.3111s0001,
Araha.8490s0008, Araha.15333s0001, Araha.0499s0002, Araha.5140s0004, Araha.18631s0002, Araha.2177s0014, Araha.9655s0001, Araha.17534s0003, Araha.0028s0013, Araha.19680s0003, Araha.0602s0029, Araha.9424s0003, Araha.35185s0002, Araha.39620s0005, Araha.24867s0013, Araha.10862s0004, Araha.43593s0002, Araha.29546s0007, Araha.39536s0001, Araha.12714s0001, Araha.6515s0001, Araha.3233s0001, Araha.37767s0001, Araha.10203s0004, Araha.53573s0001,
Araha.48281s0001, Araha.4496s0001, Araha.12871s0001, Araha.13106s0002, Araha.12053s0017, Araha.3642s0005, Araha.6353s0003, Araha.10914s0022, Araha.1306s0001, Araha.70819s0001, Araha.0550s0023, Araha.26329s0002, Araha.4954s0012, Araha.0305s0004, Araha.2714s0001, Araha.46391s0001, Araha.56555s0001, Araha.19708s0003, Araha.11492s0006, Araha.14295s0001, Araha.15383s0004, Araha.2662s0001, Araha.2321s0002, Araha.44835s0001, Araha.0246s0006,
Araha.24127s0005, Araha.8686s0003, Araha.11756s0435, Araha.39200s0006, Araha.59103s0003, Araha.9507s0004, Araha.3362s0033, Araha.2611s0004, Araha.7767s0002, Araha.3147s0011, Araha.18631s0006, Araha.15224s0006, Araha.3415s0009, Araha.1298s0011, Araha.22758s0003, Araha.6840s0003, Araha.30744s0001, Araha.9540s0001, Araha.55561s0001, Araha.0091s0002, Araha.7961s0004, Araha.33603s0001, Araha.20633s0002, Araha.5712s0001, Araha.26165s0003,
Araha.36059s0001, Araha.18459s0007, Araha.8450s0001, Araha.25486s0003, Araha.3403s0035, Araha.6542s0012, Araha.39510s0002, Araha.13660s0003, Araha.0687s0006, Araha.29546s0006, Araha.1138s0002, Araha.3761s0003, Araha.12732s0010, Araha.7363s0002, Araha.12526s0001, Araha.48336s0003, Araha.62366s0001, Araha.19845s0017, Araha.3212s0005, Araha.3931s0006, Araha.18479s0010, Araha.7538s0002, Araha.9012s0001, Araha.11756s0158, Araha.5820s0004,
Araha.18004s0006, Araha.19845s0016, Araha.15684s0001, Araha.5344s0003, Araha.0447s0001, Araha.5789s0003, Araha.15021s0001, Araha.16028s0002, Araha.24127s0002, Araha.19188s0002, Araha.29284s0004, Araha.18631s0007, Araha.46557s0001, Araha.31673s0005, Araha.1782s0002, Araha.1382s0001, Araha.3806s0006, Araha.23599s0001, Araha.10007s0005, Araha.0201s0007, Araha.17667s0002, Araha.6900s0009, Araha.14430s0001, Araha.3415s0010, Araha.5052s0042,
Araha.31673s0018, Araha.58074s0005, Araha.24701s0001, Araha.4309s0008, Araha.10616s0004, Araha.20758s0003, Araha.23694s0001, Araha.2249s0003, Araha.61720s0001, Araha.28403s0002, Araha.12024s0001, Araha.1852s0003, Araha.14169s0009, Araha.59973s0001, Araha.31379s0001, Araha.28901s0002, Araha.25676s0006, Araha.56658s0001, Araha.12428s0010, Araha.14473s0005, Araha.21010s0006, Araha.8855s0008, Araha.5348s0008, Araha.2449s0012, Araha.10590s0008,
Araha.9974s0005, Araha.5856s0006, Araha.2249s0002, Araha.23368s0014, Araha.9157s0001, Araha.17647s0001, Araha.9819s0003, Araha.0898s0011, Araha.13048s0002, Araha.35304s0001, Araha.6174s0031, Araha.19218s0006, Araha.5682s0001, Araha.16790s0001, Araha.13437s0006, Araha.28382s0001, Araha.3774s0004, Araha.21010s0005, Araha.3685s0007, Araha.7612s0016, Araha.6635s0004, Araha.44503s0001, Araha.1790s0006
